A KEGG organism pathway
Organism: Desulfobacula toluolica (Prokaryotes > Bacteria > Thermodesulfobacteriota > Desulfobacula)
Derived from the reference map by orthology, which does not show that the pathway is active here.

[Reaction sequence 1]
1) 3-Phospho-D-glycerate => 3-Phosphonooxypyruvate. 3-Phospho-D-glycerate + NAD+ <=> 3-Phosphonooxypyruvate + NADH + H+ (R01513, EC 1.1.1.95). Catalysed by D-3-phosphoglycerate dehydrogenase / 2-oxoglutarate reductase: serA1 (TOL2_C18770), TOL2_C21520.
2) 3-Phosphonooxypyruvate => O-Phospho-L-serine. O-Phospho-L-serine + 2-Oxoglutarate <=> 3-Phosphonooxypyruvate + L-Glutamate (R04173, EC 2.6.1.52). Catalysed by phosphoserine aminotransferase: serC (TOL2_C18760).
3) O-Phospho-L-serine => L-Serine. O-Phospho-L-serine + H2O <=> L-Serine + Orthophosphate (R00582, EC 3.1.3.3). Catalysed by phosphoserine phosphatase: serB (TOL2_C37590); phosphoserine / homoserine phosphotransferase: TOL2_C25010.

[Reaction sequence 2 (genes listed for only part of it)]
1) D-Ribulose 5-phosphate + Formaldehyde => D-arabino-Hex-3-ulose 6-phosphate. Reaction R05338. No gene is listed for this step.
2) D-arabino-Hex-3-ulose 6-phosphate => D-Fructose 6-phosphate. Reaction R05339. No gene is listed for this step.
3) D-Fructose 6-phosphate => D-Fructose 1,6-bisphosphate. ATP + D-Fructose 6-phosphate <=> ADP + D-Fructose 1,6-bisphosphate (R00756, EC 2.7.1.11). Catalysed by 6-phosphofructokinase 1: pfk2 (TOL2_C24150).
4) D-Fructose 1,6-bisphosphate <=> D-Glyceraldehyde 3-phosphate. D-Fructose 1,6-bisphosphate <=> Glycerone phosphate + D-Glyceraldehyde 3-phosphate (R01068, EC 4.1.2.13). Catalysed by fructose-bisphosphate aldolase, class II: TOL2_C11270; fructose-bisphosphate aldolase, class I: fbaB (TOL2_C24770).

[Further reactions]
Glycine => L-Serine. 5,10-Methylenetetrahydrofolate + Glycine + H2O <=> Tetrahydrofolate + L-Serine (R00945, EC 2.1.2.1). Catalysed by glycine hydroxymethyltransferase: glyA (TOL2_C33730).
2-Phospho-D-glycerate <=> Phosphoenolpyruvate. 2-Phospho-D-glycerate <=> Phosphoenolpyruvate + H2O (R00658, EC 4.2.1.11). Catalysed by enolase 1/2/3: eno (TOL2_C18130).
Oxaloacetate => (S)-Malate. (S)-Malate + NAD+ <=> Oxaloacetate + NADH + H+ (R00342, EC 1.1.1.37). Catalysed by malate dehydrogenase: mdh (TOL2_C28250), mdh2 (TOL2_C28260).
CO2 => Formylmethanofuran. Formylmethanofuran + 2 Oxidized ferredoxin + H2O <=> Methanofuran + 2 Reduced ferredoxin + CO2 + 2 H+ (R03015, EC 1.2.7.12). Catalysed by formylmethanofuran dehydrogenase subunit E: fwdE (TOL2_C00550), fwdE2 (TOL2_C05380).
Coenzyme M 7-mercaptoheptanoylthreonine-phosphate heterodisulfide => Coenzyme B + Coenzyme M. Coenzyme B + Coenzyme M + 2 Oxidized ferredoxin <=> Coenzyme M 7-mercaptoheptanoylthreonine-phosphate heterodisulfide + 2 Reduced ferredoxin + 2 H+ (R11931, EC 1.8.7.3). Catalysed by heterodisulfide reductase subunit A2: bamE1 (TOL2_C03750), TOL2_C08890, hdlA1 (TOL2_C09040), hdlA2 (TOL2_C11590), hdlA3? (TOL2_C11630), hdlA4 (TOL2_C17870), hdlA5 (TOL2_C17900), hdlA6 (TOL2_C24180), hdlA7 (TOL2_C25730), hdlA8 (TOL2_C28760), hdlA9 (TOL2_C28830), hdlA10 (TOL2_C33300), bamE2 (TOL2_C41400), bamE3 (TOL2_C43540); heterodisulfide reductase subunit B2: TOL2_C02630, hdlB (TOL2_C17920); heterodisulfide reductase subunit C2: hdlC (TOL2_C17910).
Coenzyme M 7-mercaptoheptanoylthreonine-phosphate heterodisulfide => Coenzyme B + Coenzyme M. Coenzyme M 7-mercaptoheptanoylthreonine-phosphate heterodisulfide + Dihydromethanophenazine <=> Coenzyme B + Coenzyme M + Methanophenazine (R04540, EC 1.8.98.1). Catalysed by heterodisulfide reductase subunit D: TOL2_C11570, TOL2_C26590.
Coenzyme M 7-mercaptoheptanoylthreonine-phosphate heterodisulfide => Coenzyme B + Coenzyme M. Coenzyme B + Coenzyme M + 2 Coenzyme F420 + 2 Reduced ferredoxin + 2 H+ <=> Coenzyme M 7-mercaptoheptanoylthreonine-phosphate heterodisulfide + 2 Reduced coenzyme F420 + 2 Oxidized ferredoxin (R11928, EC 1.8.98.4). Catalysed by heterodisulfide reductase subunit A2: bamE1, TOL2_C08890, hdlA1, hdlA2, hdlA3?, hdlA4, hdlA5, hdlA6, hdlA7, hdlA8, hdlA9, hdlA10, bamE2, bamE3; heterodisulfide reductase subunit B2: TOL2_C02630, hdlB; heterodisulfide reductase subunit C2: hdlC.
Coenzyme M 7-mercaptoheptanoylthreonine-phosphate heterodisulfide => Coenzyme B + Coenzyme M. Coenzyme B + Coenzyme M + 2 Reduced ferredoxin + 2 H+ <=> Coenzyme M 7-mercaptoheptanoylthreonine-phosphate heterodisulfide + 2 Oxidized ferredoxin + 2 Hydrogen (R11943, EC 1.8.98.5). Catalysed by heterodisulfide reductase subunit A2: bamE1, TOL2_C08890, hdlA1, hdlA2, hdlA3?, hdlA4, hdlA5, hdlA6, hdlA7, hdlA8, hdlA9, hdlA10, bamE2, bamE3; heterodisulfide reductase subunit B2: TOL2_C02630, hdlB; heterodisulfide reductase subunit C2: hdlC; F420-non-reducing hydrogenase iron-sulfur subunit: bamF1 (TOL2_C03740), mvhD1 (TOL2_C09050), mvhD2 (TOL2_C11600), mvhD3 (TOL2_C11640), mvhD4 (TOL2_C17880), mvhD5 (TOL2_C24190), mvhD6 (TOL2_C25720), mvhD7 (TOL2_C28770), mvhD8 (TOL2_C28840), TOL2_C32340, mvhD9 (TOL2_C33290), bamFG2 (TOL2_C41390), bamF3 (TOL2_C43530).
Coenzyme M 7-mercaptoheptanoylthreonine-phosphate heterodisulfide => Coenzyme B + Coenzyme M. Coenzyme B + Coenzyme M + 2 Reduced ferredoxin + 2 CO2 + 2 H+ <=> Coenzyme M 7-mercaptoheptanoylthreonine-phosphate heterodisulfide + 2 Oxidized ferredoxin + 2 Formate (R11944, EC 1.8.98.6). Catalysed by formate dehydrogenase (coenzyme F420) beta subunit: TOL2_C17890, TOL2_C24200; heterodisulfide reductase subunit A2: bamE1, TOL2_C08890, hdlA1, hdlA2, hdlA3?, hdlA4, hdlA5, hdlA6, hdlA7, hdlA8, hdlA9, hdlA10, bamE2, bamE3; heterodisulfide reductase subunit B2: TOL2_C02630, hdlB; heterodisulfide reductase subunit C2: hdlC; F420-non-reducing hydrogenase iron-sulfur subunit: bamF1, mvhD1, mvhD2, mvhD3, mvhD4, mvhD5, mvhD6, mvhD7, mvhD8, TOL2_C32340, mvhD9, bamFG2, bamF3.
Acetate <=> Acetyl-CoA. ATP + Acetate + CoA <=> AMP + Diphosphate + Acetyl-CoA (R00235, EC 6.2.1.1). Catalysed by acetyl-CoA synthetase: acsA (TOL2_C05220), acsA4 (TOL2_C31520).
Acetyl-CoA => 5-Methyl-5,6,7,8-tetrahydromethanopterin. Acetyl-CoA + 5,6,7,8-Tetrahydromethanopterin <=> CoA + 5-Methyl-5,6,7,8-tetrahydromethanopterin + CO (R09096). Catalysed by acetyl-CoA decarbonylase/synthase, CODH/ACS complex subunit delta: cdhD (TOL2_C11830); acetyl-CoA decarbonylase/synthase, CODH/ACS complex subunit gamma: cdhE (TOL2_C11800).
L-Tyrosine => Tyramine. L-Tyrosine <=> Tyramine + CO2 (R00736, EC 4.1.1.25). Catalysed by tyrosine decarboxylase / aspartate 1-decarboxylase: TOL2_C15120.
(2R)-3-Sulfolactate => 3-Sulfopyruvate. (2R)-3-Sulfolactate + NAD+ <=> 3-Sulfopyruvate + NADH + H+ (R07136, EC 1.1.1.37). Catalysed by malate dehydrogenase: mdh, mdh2.
Trimethylamine => 2-(Methylthio)ethanesulfonate. Trimethylamine + Coenzyme M <=> 2-(Methylthio)ethanesulfonate + Dimethylamine (R09124, EC 2.1.1.250). Catalysed by trimethylamine---corrinoid protein Co-methyltransferase: mttB (TOL2_C12300), TOL2_C12310.
CO2 <=> CO. CO + H2O + 2 Oxidized ferredoxin <=> CO2 + 2 Reduced ferredoxin + 2 H+ (R07157, EC 1.2.7.4). Catalysed by anaerobic carbon-monoxide dehydrogenase iron sulfur subunit: TOL2_C04240, cooF (TOL2_C38120); anaerobic carbon-monoxide dehydrogenase catalytic subunit: cdh1 (TOL2_C00990), cdhA (TOL2_C11820), cooS (TOL2_C38110).
CO => Acetyl-CoA. Acetyl-CoA + Tetrahydrosarcinapterin <=> CoA + 5-Methyl-H4SPT + CO (R10219). Catalysed by acetyl-CoA decarbonylase/synthase, CODH/ACS complex subunit delta: cdhD; acetyl-CoA decarbonylase/synthase, CODH/ACS complex subunit gamma: cdhE.
L-Serine => 5,10-Methylenetetrahydromethanopterin. L-Serine + 5,6,7,8-Tetrahydromethanopterin <=> 5,10-Methylenetetrahydromethanopterin + Glycine + H2O (R09099, EC 2.1.2.1). Catalysed by glycine hydroxymethyltransferase: glyA.
2-Phospho-D-glycerate <=> 3-Phospho-D-glycerate (R01518, EC 5.4.2.12). Catalysed by 2,3-bisphosphoglycerate-independent phosphoglycerate mutase: gpmI (TOL2_C31230).
CO2 => Formate. Formate + NADP+ <=> CO2 + NADPH + H+ (R00134, EC 1.17.1.10). Catalysed by formate dehydrogenase (NADP+) alpha subunit: fdhA2 (TOL2_C28850); formate dehydrogenase (NADP+) beta subunit: rnfB (TOL2_C10170).
Formate => CO2. Formate + NAD+ <=> H+ + CO2 + NADH (R00519, EC 1.17.1.9). Catalysed by formate dehydrogenase major subunit: morA (TOL2_C11990), fdhA3 (TOL2_C29270); formate dehydrogenase iron-sulfur subunit: TOL2_C17690, fdhB (TOL2_C29290), hmcB (TOL2_C36830).
Formate => CO2. Formate + Coenzyme F420 <=> CO2 + Reduced coenzyme F420 (R10797, EC 1.17.98.3). Catalysed by formate dehydrogenase (coenzyme F420) beta subunit: TOL2_C17890, TOL2_C24200.
Formylmethanofuran => Formate. Formylmethanofuran + H2O <=> Formate + Methanofuran (R08060, EC 1.2.7.12). Catalysed by formylmethanofuran dehydrogenase subunit E: fwdE, fwdE2.
Acetyl-CoA => Pyruvate. 2 Reduced ferredoxin + Acetyl-CoA + CO2 + 2 H+ <=> 2 Oxidized ferredoxin + Pyruvate + CoA (R01196, EC 1.2.7.1). Catalysed by pyruvate ferredoxin oxidoreductase alpha subunit: padG1 (TOL2_C02300), porA (TOL2_C40850); pyruvate ferredoxin oxidoreductase beta subunit: porB (TOL2_C40860); pyruvate ferredoxin oxidoreductase gamma subunit: padE1 (TOL2_C02320).
Pyruvate => Phosphoenolpyruvate. ATP + Pyruvate + H2O <=> AMP + Phosphoenolpyruvate + Orthophosphate (R00199, EC 2.7.9.2). Catalysed by pyruvate, water dikinase: ppsA2 (TOL2_C04170).
Methylamine => Formaldehyde. Methylamine + H2O + 2 Amicyanin <=> Formaldehyde + Ammonia + 2 Reduced amicyanin + 2 H+ (R00606, EC 1.4.9.1). Catalysed by quinohemoprotein amine dehydrogenase: qhpA (TOL2_C06430).

Name of this pathway: Methane metabolism - Desulfobacula toluolica
KEGG pathway dto00680
Class: Metabolism > Energy metabolism

[Modules complete in this genome]
Serine biosynthesis, glycerate-3P => serine (M00020)
